Biotin biosynthesis in Halobiforma nitratireducens JCM 10879

Class: Cofactor biosynthesis. Proteins placed by automatic annotation (unreviewed entries).

Sub-pathway: biotin from 7,8-diaminononanoate
Step 1 of 2: dethiobiotin synthase (EC 6.3.3.3). Genes: bioD (C446_12529, M0LPJ4)
  (7R,8S)-7,8-diammoniononanoate + CO2 + ATP = (4R,5S)-dethiobiotin + ADP + phosphate + 3 H(+) [RHEA:15805]
Step 2 of 2: biotin synthase (EC 2.8.1.6). Genes: bioB (C446_12544, M0LSN7)
  (4R,5S)-dethiobiotin + (sulfur carrier)-SH + 2 reduced [2Fe-2S]-[ferredoxin] + 2 S-adenosyl-L-methionine = (sulfur carrier)-H + biotin + 2 5'-deoxyadenosine + 2 L-methionine + 2 oxidized [2Fe-2S]-[ferredoxin] [RHEA:22060]
